Organism: Camphora micrantha. Proteins placed by automatic annotation (unreviewed entries).

Sub-pathway: IMP from AMP
Step 1 of 1: AMP deaminase (EC 3.5.4.6). Genes: CKAN_00740900 (A0A3S3Q3V2), CKAN_00198300 (A0A3S4N7M6)
  AMP + H2O + H(+) = IMP + NH4(+) [RHEA:14777]

Sub-pathway: IMP from hypoxanthine
Step 1 of 1: hypoxanthine phosphoribosyltransferase (EC 2.4.2.8). Genes: CKAN_00123300 (A0A3S3N586)
  IMP + diphosphate = hypoxanthine + 5-phospho-alpha-D-ribose 1-diphosphate [RHEA:17973]

Pathway: IMP biosynthesis via salvage pathway (purine metabolism) in Camphora micrantha.
